Organism: Candidatus Mesenet longicola. Proteins placed by automatic annotation (unreviewed entries).

Sub-pathway: menaquinol from 1,4-dihydroxy-2-naphthoate
Step 2 of 2: demethylmenaquinone methyltransferase (EC 2.1.1.163); 2-methoxy-6-polyprenyl-1,4-benzoquinol methylase (EC 2.1.1.201). Genes: ubiE (sL5_08330, A0A8J3MPE7)
  a 2-demethylmenaquinol + S-adenosyl-L-methionine = a menaquinol + S-adenosyl-L-homocysteine + H(+) [RHEA:42640]
  a 2-methoxy-6-(all-trans-polyprenyl)benzene-1,4-diol + S-adenosyl-L-methionine = a 5-methoxy-2-methyl-3-(all-trans-polyprenyl)benzene-1,4-diol + S-adenosyl-L-homocysteine + H(+) [RHEA:28286]

Pathway: menaquinone biosynthesis (quinol/quinone metabolism) in Candidatus Mesenet longicola.
